Pathway: Pentose phosphate pathway - Sphingomonas rhizophila
KEGG pathway srhi00030
Organism: Sphingomonas rhizophila (Prokaryotes > Bacteria > Alphaproteobacteria > Sphingomonas)
Projected from a reference pathway through KEGG orthologs, so not all of it need apply to this organism.
Class: Metabolism > Carbohydrate metabolism

Pentose phosphate pathway, non-oxidative phase, fructose-6P => ribose-5P (module M00007, complete in this genome):
(1) D-Fructose 6-phosphate + D-Glyceraldehyde 3-phosphate <=> D-Erythrose 4-phosphate + D-Xylulose 5-phosphate (R01067, EC 2.2.1.1). Catalysed by transketolase: tkt (H9L12_05965).
(2) D-Erythrose 4-phosphate + D-Fructose 6-phosphate <=> Sedoheptulose 7-phosphate + D-Glyceraldehyde 3-phosphate. Sedoheptulose 7-phosphate + D-Glyceraldehyde 3-phosphate <=> D-Erythrose 4-phosphate + D-Fructose 6-phosphate (R08575, EC 2.2.1.2). Catalysed by transaldolase: fsa (H9L12_06765).
(3) Sedoheptulose 7-phosphate + D-Glyceraldehyde 3-phosphate <=> D-Ribose 5-phosphate + D-Xylulose 5-phosphate (R01641, EC 2.2.1.1). Catalysed by transketolase: tkt.
(4) D-Xylulose 5-phosphate <=> D-Ribulose 5-phosphate. D-Ribulose 5-phosphate <=> D-Xylulose 5-phosphate (R01529, EC 5.1.3.1). Catalysed by ribulose-phosphate 3-epimerase: H9L12_11485.
(5) D-Ribulose 5-phosphate <=> D-Ribose 5-phosphate. D-Ribose 5-phosphate <=> D-Ribulose 5-phosphate (R01056, EC 5.3.1.6). Catalysed by ribose 5-phosphate isomerase B: rpiB (H9L12_06200).

Entner-Doudoroff pathway, glucose-6P => glyceraldehyde-3P + pyruvate (module M00008, complete in this genome):
(1) beta-D-Glucose 6-phosphate => D-Glucono-1,5-lactone 6-phosphate. beta-D-Glucose 6-phosphate + NADP+ <=> D-Glucono-1,5-lactone 6-phosphate + NADPH + H+ (R02736, EC 1.1.1.363, 1.1.1.49). Catalysed by glucose-6-phosphate 1-dehydrogenase: zwf (H9L12_01600).
(2) D-Glucono-1,5-lactone 6-phosphate => 6-Phospho-D-gluconate. D-Glucono-1,5-lactone 6-phosphate + H2O <=> 6-Phospho-D-gluconate (R02035, EC 3.1.1.31). Catalysed by 6-phosphogluconolactonase: pgl (H9L12_01605).
(3) 6-Phospho-D-gluconate => 2-Dehydro-3-deoxy-6-phospho-D-gluconate. 6-Phospho-D-gluconate <=> 2-Dehydro-3-deoxy-6-phospho-D-gluconate + H2O (R02036, EC 4.2.1.12). Catalysed by phosphogluconate dehydratase: H9L12_01610.
(4) 2-Dehydro-3-deoxy-6-phospho-D-gluconate <=> D-Glyceraldehyde 3-phosphate + Pyruvate (R05605, EC 4.1.2.14). Catalysed by 2-dehydro-3-deoxyphosphogluconate aldolase / (4S)-4-hydroxy-2-oxoglutarate aldolase: eda (H9L12_02310).

Pentose phosphate pathway (Pentose phosphate cycle) (module M00004, partly present):
(1) beta-D-Glucose 6-phosphate => D-Glucono-1,5-lactone 6-phosphate. Reaction R02736 (zwf), as in step 1 of module M00008. Alternatively: beta-D-Glucose 6-phosphate + NAD+ <=> D-Glucono-1,5-lactone 6-phosphate + NADH + H+ (R10907, EC 1.1.1.363). Catalysed by glucose-6-phosphate 1-dehydrogenase: zwf.
(2) D-Glucono-1,5-lactone 6-phosphate => 6-Phospho-D-gluconate. Reaction R02035 (pgl), as in step 2 of module M00008.
(3) 6-Phospho-D-gluconate => D-Ribulose 5-phosphate. Reaction R01528 or R10221. No gene is listed for this step.
(4) D-Ribulose 5-phosphate <=> D-Xylulose 5-phosphate. Reaction R01529 (H9L12_11485), as in step 4 of module M00007.
(5) From the product of step 3: D-Ribulose 5-phosphate <=> D-Ribose 5-phosphate. Reaction R01056 (rpiB), as in step 5 of module M00007.
(6) D-Ribose 5-phosphate + D-Xylulose 5-phosphate <=> Sedoheptulose 7-phosphate + D-Glyceraldehyde 3-phosphate. Reaction R01641 (tkt), as in step 3 of module M00007.
(7) Sedoheptulose 7-phosphate + D-Glyceraldehyde 3-phosphate <=> D-Erythrose 4-phosphate + D-Fructose 6-phosphate. Reaction R08575 (fsa), as in step 2 of module M00007.
(8) D-Erythrose 4-phosphate + D-Xylulose 5-phosphate <=> D-Fructose 6-phosphate + D-Glyceraldehyde 3-phosphate. Reaction R01067 (tkt), as in step 1 of module M00007.
(9) D-Fructose 6-phosphate <=> alpha-D-Glucose 6-phosphate. alpha-D-Glucose 6-phosphate <=> D-Fructose 6-phosphate (R13199, EC 5.3.1.9). Catalysed by glucose-6-phosphate isomerase: pgi (H9L12_06815).
(10) alpha-D-Glucose 6-phosphate <=> beta-D-Glucose 6-phosphate (R02739, EC 5.3.1.9). Catalysed by glucose-6-phosphate isomerase: pgi.

Further reactions:
* D-Fructose 1,6-bisphosphate <=> D-Glyceraldehyde 3-phosphate. D-Fructose 1,6-bisphosphate <=> Glycerone phosphate + D-Glyceraldehyde 3-phosphate (R01068, EC 4.1.2.13). Catalysed by fructose-bisphosphate aldolase, class I: H9L12_05945.
* D-Fructose 6-phosphate <=> D-Fructose 1,6-bisphosphate. Diphosphate + D-Fructose 6-phosphate <=> Orthophosphate + D-Fructose 1,6-bisphosphate (R00764, EC 2.7.1.90). Catalysed by diphosphate-dependent phosphofructokinase: H9L12_07885.
* D-Fructose 1,6-bisphosphate => D-Fructose 6-phosphate. D-Fructose 1,6-bisphosphate + H2O <=> D-Fructose 6-phosphate + Orthophosphate (R00762, EC 3.1.3.11). Catalysed by fructose-1,6-bisphosphatase II / sedoheptulose-1,7-bisphosphatase: glpX (H9L12_00440).
* alpha-D-Glucose 6-phosphate <=> beta-D-Fructose 6-phosphate (R02740, EC 5.3.1.9). Catalysed by glucose-6-phosphate isomerase: pgi.

Modules complete in this genome:
* Pentose phosphate pathway, non-oxidative phase, fructose-6P => ribose-5P (M00007)
* Entner-Doudoroff pathway, glucose-6P => glyceraldehyde-3P + pyruvate (M00008)
